A KEGG organism pathway
Organism: Saccharomyces eubayanus (Eukaryotes > Fungi > Ascomycetes > Saccharomycetes)
The steps and any description are KEGG's general ones. This genome's genes are matched to them by orthology.

[Reactions]
Dolichyl phosphate D-mannose + [Protein]-L-serine <=> Dolichyl phosphate + G13027 (R07620, EC 2.4.1.109). Catalysed by dolichyl-phosphate-mannose-protein mannosyltransferase: DI49_2166, DI49_2606, DI49_3152, DI49_5138, DI49_0038, DI49_0485, DI49_0974, DI49_0975.
GDP-D-mannose + G13027 <=> GDP + G10737 (R09300, EC 2.4.1.-). Catalysed by alpha 1,2-mannosyltransferase: DI49_4937, DI49_0647, DI49_1231.
GDP-D-mannose + G10737 <=> GDP + G10842 (R09301, EC 2.4.1.-). Catalysed by alpha 1,2-mannosyltransferase: DI49_4937, DI49_0647, DI49_1231.
GDP-D-mannose + G10842 <=> GDP + G10843 (R09302). Catalysed by alpha 1,3-mannosyltransferase: DI49_4794; alpha 1,3-mannosyltransferase: DI49_1595.
GDP-D-mannose + G10843 <=> GDP + G11055 (R09303, EC 2.4.1.-). Catalysed by alpha 1,3-mannosyltransferase: DI49_4794; alpha 1,3-mannosyltransferase: DI49_1595.

This pathway is Other types of O-glycan biosynthesis - Saccharomyces eubayanus.
KEGG pathway seub00514
Class: Metabolism > Glycan biosynthesis and metabolism
